Organism: Lotus japonicus
Source: MapMan bin assignment (PLAZA 5.0)

Genes assigned to this bin (1):
- Lj4g0011320

MapMan bin: Protein homeostasis > proteolysis > serine-type peptidase activities > mitochondrion Clp-type protease complex > proteolytic component ClpP2
Identifier: 19.4.2.8.1
Parent bin: Protein homeostasis > proteolysis > serine-type peptidase activities > mitochondrion Clp-type protease complex
